One subsystem of EMBL GEMs Bacillus eiseniae FJAT 2352, a genome-scale metabolic model of Bacillus eiseniae FJAT 2352: 7 reactions and 5 genes.
The model file names no subsystems; reactions are grouped by the subsystem or pathway that their identifiers have in BiGG, VMH, KEGG or MetaCyc, so a group may be only a fragment of its pathway.

1. 4 Hydroxyphenylpyruvateoxygen oxidoreductase, EC 1.13.11.27
   3-(4-Hydroxyphenyl)pyruvate + O2 => CO2 + Homogentisate  (cytosol)
   Genes: WP_066198061.1

2. Homogentisateoxygen 1 2 oxidoreductase  decyclizing, EC 1.13.11.5
   O2 + Homogentisate => H+ + 4 Maleylacetoacetate  (cytosol)

3. Maleylacetoacetate isomerase, EC 5.2.1.2
   4 Maleylacetoacetate => 4 Fumarylacetoacetate  (cytosol)

4. Fumarylacetoacetase, EC 3.7.1.2
   H2O + 4 Fumarylacetoacetate => Acetoacetate + Fumarate + H+  (cytosol)
   Genes: WP_066193296.1

5. 5 carboxymethyl 2 hydroxymuconate delta isomerase, EC 5.3.3.10
   5-Carboxymethyl-2-hydroxymuconate => 5-Carboxy-2-oxohept-3-enedioate  (cytosol)

6. 2-hydroxyhepta-2,4-diene-1,7-dioate isomerase
   2-Hydroxyhepta-2-4-dienedioate <=> 2-Oxohept-3-ene-1,7-dioate  (cytosol)
   Genes: WP_066189442.1 or WP_066196029.1

7. 2-oxo-hept-3-ene-1,7-dioate hydratase, EC 4.2.1.-
   H2O + 2-Oxohept-3-ene-1,7-dioate => 2,4-Dihydroxyhept-2-enedioate  (cytosol)
   Genes: WP_066198384.1

Genes: WP_066198061.1, WP_066193296.1, WP_066189442.1, WP_066196029.1, WP_066198384.1

Subsystem: Tyrosine metabolism